Organism: Homo sapiens

Components:
PRPH (Peripherin, UniProt P41219)
SMOX (Spermine oxidase, UniProt Q9NWM0)

hu.MAP: huMAP3_01544.1
Evidence: machine learning method evidence used in automatic assertion (ECO:0008004)

Complex: Predicted complex PRPH-SMOX
Complex Portal accession: CPX-12978